Organism: Rhizobium etli CFN 42. Proteins placed by automatic annotation (unreviewed entries).

Sub-pathway: N(2)-acetyl-L-ornithine from L-glutamate
Step 1 of 4: amino-acid N-acetyltransferase (EC 2.3.1.1); glutamate N-acetyltransferase (EC 2.3.1.35). Genes: argJ (RHE_CH03768, Q2K3R9)
  L-glutamate + acetyl-CoA = N-acetyl-L-glutamate + CoA + H(+) [RHEA:24292]
  N(2)-acetyl-L-ornithine + L-glutamate = N-acetyl-L-glutamate + L-ornithine [RHEA:15349]
Step 4 of 4: acetylornithine transaminase (EC 2.6.1.11). Genes: argD (RHE_CH00516, Q2KCV1)
  N(2)-acetyl-L-ornithine + 2-oxoglutarate = N-acetyl-L-glutamate 5-semialdehyde + L-glutamate [RHEA:18049]

Sub-pathway: carbamoyl phosphate from bicarbonate
Step 1 of 1: carbamoyl-phosphate synthase (glutamine-hydrolyzing) (EC 6.3.5.5). Genes: carA (RHE_CH02957, Q2K612)
  hydrogencarbonate + L-glutamine + 2 ATP + H2O = carbamoyl phosphate + L-glutamate + 2 ADP + phosphate + 2 H(+) [RHEA:18633]
  L-glutamine + H2O = L-glutamate + NH4(+) [RHEA:15889]
Step 1 of 1: carbamoyl-phosphate synthase (glutamine-hydrolyzing) (EC 6.3.5.5); carbamoyl-phosphate synthase (ammonia) (EC 6.3.4.16). Genes: carB (RHE_CH02966, Q2K603)
  hydrogencarbonate + L-glutamine + 2 ATP + H2O = carbamoyl phosphate + L-glutamate + 2 ADP + phosphate + 2 H(+) [RHEA:18633]
  hydrogencarbonate + NH4(+) + 2 ATP = carbamoyl phosphate + 2 ADP + phosphate + 2 H(+) [RHEA:18029]

Pathway: L-arginine biosynthesis (amino-acid biosynthesis) in Rhizobium etli CFN 42.
